MapMan bin: Cell wall organisation > pectin > rhamnogalacturonan II > biosynthesis > 2-keto-3-deoxymanno-octulosonic acid (KDO) biosynthesis > D-arabinose-5-phosphate isomerase
Species: Manihot esculenta
Database: MapMan bin assignment (MapMan store resource 540)
Identifier: 21.3.3.1.2.1
Parent bin: Cell wall organisation > pectin > rhamnogalacturonan II > biosynthesis > 2-keto-3-deoxymanno-octulosonic acid (KDO) biosynthesis

Genes assigned to this bin (1):
- LOC110627357 (probable arabinose 5-phosphate isomerase)
